Adenosylcobalamin biosynthesis in Croceimicrobium hydrocarbonivorans

Class: Cofactor biosynthesis. Proteins placed by automatic annotation (unreviewed entries).

Sub-pathway: adenosylcobalamin from cob(II)yrinate a,c-diamide
Step 2 of 7: corrinoid adenosyltransferase (EC 2.5.1.17). Genes: H4K34_08885 (A0A7H0VJP5)
  2 cob(II)yrinate a,c diamide + reduced [electron-transfer flavoprotein] + 2 ATP = 2 adenosylcob(III)yrinate a,c-diamide + 2 triphosphate + oxidized [electron-transfer flavoprotein] + 3 H(+) [RHEA:11528]
  2 cob(II)alamin + reduced [electron-transfer flavoprotein] + 2 ATP = 2 adenosylcob(III)alamin + 2 triphosphate + oxidized [electron-transfer flavoprotein] + 3 H(+) [RHEA:28671]
